One subsystem of Frankia sp. Ccl3 SEED model (ModelSEED/ProjectNotebooks), a genome-scale metabolic model of Frankia sp.: 10 reactions and 14 genes.

- 2-Oxoglutarate + L-Leucine ⇌ L-Glutamate + 4MOP in the cytosol. L-Leucine:2-oxoglutarate aminotransferase (EC 2.6.1.6), encoded by peg.3588.
- TPP + H+ + 4MOP → CO2 + 3-Methyl-1-hydroxybutyl-TPP in the cytosol. rxn07432 (EC 1.2.4.4), encoded by peg.2459 and peg.2460.
- Lipoamide + 3-Methyl-1-hydroxybutyl-TPP ⇌ TPP + S-(3-Methylbutanoyl)-dihydrolipoamide-E in the cytosol. rxn07433 (EC 1.2.4.4), encoded by peg.2459 and peg.2460.
- Dihydrolipoamide + Isovaleryl-CoA ⇌ CoA + S-(3-Methylbutanoyl)-dihydrolipoamide-E in the cytosol. 3-methylbutanoyl-CoA:enzyme N6-(dihydrolipoyl)lysine (EC 2.3.1.168), encoded by peg.2458 or peg.3097.
- H2O + NAD + L-Leucine ⇌ NADH + NH3 + H+ + 4MOP in the cytosol. L-leucine:NAD+ oxidoreductase(deaminating) (EC 1.4.1.9), encoded by peg.96.
- HMG-CoA ⇌ Acetyl-CoA + Acetoacetate in the cytosol. (S)-3-Hydroxy-3-methylglutaryl-CoA acetoacetate-lyase (EC 4.1.3.4), encoded by peg.2888.
- Succinyl-CoA + Acetoacetate ⇌ Succinate + Acetoacetyl-CoA in the cytosol. Succinyl-CoA:3-oxo-acid CoA-transferase (EC 2.8.3.5), encoded by peg.2475 and peg.2476.
- ATP + CoA + H+ + Acetoacetate → PPi + AMP + Acetoacetyl-CoA in the cytosol. Acetoacetate:CoA ligase (AMP-forming) (EC 6.2.1.16), encoded by peg.3462.
- FAD + Isovaleryl-CoA ⇌ FADH2 + Dimethylacryloyl-CoA in the cytosol. 3-Methylbutanoyl-CoA:(acceptor) 2,3-oxidoreductase (EC 1.3.99.3), encoded by peg.2220.
- ATP + H2CO3 + Dimethylacryloyl-CoA ⇌ ADP + Phosphate + H+ + 3-Methylglutaconyl-CoA in the cytosol. 3-Methylcrotonoyl-CoA:carbon-dioxide ligase (ADP-forming) (EC 6.4.1.4), encoded by (peg.1508 and peg.1509) or peg.977.

Subsystem: Leucine Degradation and HMG-CoA Metabolism